# Protein processing in endoplasmic reticulum - Clostridium acetobutylicum EA 2018
KEGG pathway cay04141
Organism: Clostridium acetobutylicum EA 2018 (Prokaryotes > Bacteria > Clostridia > Clostridium)
Projected from a reference pathway through KEGG orthologs, so not all of it need apply to this organism.
Class: Genetic Information Processing > Folding, sorting and degradation

## Genes
  htpG (CEA_G3318): heat shock protein 90 [K04079]
  CEA_G3721: Molecular chaperone (small heat shock protein), HSP18 [K13993]
